Protein homeostasis > ubiquitin-proteasome system > ubiquitin-fold protein conjugation > ubiquitin conjugation (ubiquitylation) > ubiquitin-ligase E3 activities > RING-domain E3 ligase activities > RING-H2-class ligase activities > ubiquitin protein ligase (RIE1)
Lolium perenne, MapMan bin assignment (PLAZA 5.0)

Identifier: 19.2.2.1.4.3.3.7
Parent bin: Protein homeostasis > ubiquitin-proteasome system > ubiquitin-fold protein conjugation > ubiquitin conjugation (ubiquitylation) > ubiquitin-ligase E3 activities > RING-domain E3 ligase activities > RING-H2-class ligase activities

Genes assigned to this bin (7):
- V3.Lp_chr1_0G4830
- V3.Lp_chr2_0G19436
- V3.Lp_chr2_0G8972
- V3.Lp_chr3_0G9080
- V3.Lp_chr5_0G11342
- V3.Lp_chr6_0G15482
- V3.Lp_chr6_0G18036
